Nitrate reduction (denitrification) in Pannonibacter phragmitetus

Class: Nitrogen metabolism. Proteins placed by automatic annotation (unreviewed entries).

Sub-pathway: dinitrogen from nitrate
Step 2 of 4: nitrite reductase (NO-forming) (EC 1.7.2.1). Genes: APZ00_11635 (A0A0L0J103)
  nitric oxide + Fe(III)-[cytochrome c] + H2O = Fe(II)-[cytochrome c] + nitrite + 2 H(+) [RHEA:15233]
Step 4 of 4: nitrous-oxide reductase (EC 1.7.2.4). Genes: nosZ (APZ00_11770, A0A0U3MTS4)
  N2 + 2 Fe(III)-[cytochrome c] + H2O = nitrous oxide + 2 Fe(II)-[cytochrome c] + 2 H(+) [RHEA:43108]
